A KEGG organism pathway
Organism: Virgibacillus sp. 6R (Prokaryotes > Bacteria > Bacilli > Virgibacillus)
Genes are placed on KEGG's reference pathway by orthology. The organism may not use every step.

Genes
BKP57_11010: transcription-repair coupling factor [K03723; EC 5.6.2.4]
BKP57_17595: excinuclease ABC subunit [K03701]
BKP57_17590: excinuclease ABC subunit [K03702]
BKP57_02270: excinuclease ABC subunit [K03703]

This pathway is Nucleotide excision repair - Virgibacillus sp. 6R.
KEGG pathway vig03420
Class: Genetic Information Processing > Replication and repair

Nucleotide excision repair (NER) is a mechanism to recognize and repair bulky DNA damage caused by compounds, environmental carcinogens, and exposure to UV-light. In humans hereditary defects in the NER pathway are linked to at least three diseases: xeroderma pigmentosum (XP), Cockayne syndrome (CS), and trichothiodystrophy (TTD). The repair of damaged DNA involves at least 30 polypeptides within two different sub-pathways of NER known as transcription-coupled repair (TCR-NER) and global genome repair (GGR-NER). TCR refers to the expedited repair of lesions located in the actively transcribed strand of genes by RNA polymerase II (RNAP II). In GGR-NER the first step of damage recognition involves XPC-hHR23B complex together with XPE complex (in prokaryotes, uvrAB complex). The following steps of GGR-NER and TCR-NER are similar.

Related pathways
RNA polymerase
